Organism: Rubrimonas cliftonensis. Proteins placed by automatic annotation (unreviewed entries).

Sub-pathway: heme A from heme O
Step 1 of 1: heme a synthase (EC 1.17.99.9). Genes: ctaA (SAMN05444370_12114, A0A1H4FDD7)
  Fe(II)-heme o + 2 A + H2O = Fe(II)-heme a + 2 AH2 [RHEA:63388]

Pathway: heme A biosynthesis (porphyrin-containing compound metabolism) in Rubrimonas cliftonensis.
